Organism: Oryza alta
Source: MapMan bin assignment (PLAZA 5.0)

Genes assigned to this bin (5):
GWHGAZTO045168, GWHGAZTO048637, GWHGAZTO058111, GWHGAZTO092682, GWHGAZTO095238

MapMan bin: Protein translocation > chloroplast > inner envelope TIC translocation system > AAA-ATPase motor complex > malate dehydrogenase component
Identifier: 23.1.3.4.3
Parent bin: Protein translocation > chloroplast > inner envelope TIC translocation system > AAA-ATPase motor complex
